EMBL GEMs Paraglaciecola arctica BSs20135: Cysteine Metabolism
Organism: Paraglaciecola arctica BSs20135
13 reactions and 27 genes.
The model file names no subsystems; reactions are grouped by the subsystem or pathway that their identifiers have in BiGG, VMH, KEGG or MetaCyc, so a group may be only a fragment of its pathway.

1. Alanyl aminopeptidase (cys-gly) (AMPTASECG), EC 3.4.13.18
   Cys-Gly + H2O -> L-Cysteine + Glycine  (cytosol)
   Genes: WP_007616112.1 or WP_007619576.1 or WP_007620928.1 or WP_007621267.1 or WP_007624788.1

2. Cysteine Desulfhydrase (CYSDS), EC 4.4.1.8
   L-Cysteine + H2O -> Hydrogen sulfide + Ammonium + Pyruvate  (cytosol)
   Genes: WP_007615732.1 or WP_007620064.1

3. Cysteine synthase (CYSS), EC 2.5.1.65
   O-Acetyl-L-serine + Hydrogen sulfide -> Acetate + L-Cysteine + H+  (cytosol)
   Genes: WP_007616149.1 or WP_007621817.1

4. Cysteine desulfurase (CYSDSF)
   L-Cysteine -> L-Alanine + Sulfur  (cytosol)
   Genes: WP_007621267.1

5. Sulfate adenyltransferase (SADT2), EC 2.7.7.4
   ATP + GTP + H2O + Sulfate -> Adenosine 5'-phosphosulfate + GDP + Phosphate + Diphosphate  (cytosol)
   Genes: WP_039989555.1 or (WP_007619117.1 and WP_007619120.1)

6. Adenylyl-sulfate kinase (ADSK), EC 2.7.1.25
   Adenosine 5'-phosphosulfate + ATP -> ADP + H+ + 3'-Phosphoadenylyl sulfate  (cytosol)
   Genes: WP_007618459.1 or WP_007618860.1 or WP_007619119.1

7. Phosphoadenylyl-sulfate reductase (thioredoxin) (PAPSR), EC 1.8.4.8
   3'-Phosphoadenylyl sulfate + Reduced thioredoxin -> 2 H+ + Adenosine 3',5'-bisphosphate + Sulfite + Oxidized thioredoxin  (cytosol)
   Genes: WP_007621619.1 or WP_007625278.1 or (WP_007621619.1 and WP_007621945.1) or (WP_007621619.1 and WP_007625278.1)

8. 3',5'-bisphosphate nucleotidase (BPNT), EC 3.1.3.7
   H2O + Adenosine 3',5'-bisphosphate -> AMP + Phosphate  (cytosol)
   Genes: WP_007619118.1

9. Sulfite reductase  NADPH2 (SULR), EC 1.8.1.2
   5 H+ + 3 NADPH + Sulfite -> 3 H2O + Hydrogen sulfide + 3 NADP+  (cytosol)
   Genes: WP_007621099.1 or (WP_007621616.1 and WP_007621617.1)

10. Phosphoadenylyl-sulfate reductase (glutaredoxin) (PAPSR2), EC 1.8.4.8
   Glutaredoxin (reduced) + 3'-Phosphoadenylyl sulfate -> Glutaredoxin (oxidized) + 2 H+ + Adenosine 3',5'-bisphosphate + Sulfite  (cytosol)
   Genes: WP_007621619.1 or WP_007622016.1 or WP_007623227.1 or (WP_007621619.1 and WP_007622016.1) or (WP_007621619.1 and WP_007623227.1)

11. Serine O-acetyltransferase (SERAT), EC 2.3.1.30
   Acetyl-CoA + L-Serine <-> O-Acetyl-L-serine + CoA  (cytosol)
   Genes: WP_007621270.1 or WP_007621521.1

12. O-acetyl-L-serine sulfhydrylase (SLCYSS), EC 2.5.1.47
   O-Acetyl-L-serine + Thiosulfate -> Acetate + S-Sulfo-L-cysteine  (cytosol)
   Genes: WP_007618893.1

13. S-sulfo-L-cysteine sulfite lyase (SCYSSL)
   2 Reduced glutathione + S-Sulfo-L-cysteine -> L-Cysteine + Oxidized glutathione + H+ + Sulfite  (cytosol)